EMBL GEMs Richelia intracellularis HH01: Terpenoid backbone biosynthesis
Organism: Richelia intracellularis HH01
3 reactions and 2 genes.
The model file names no subsystems; reactions are grouped by the subsystem or pathway that their identifiers have in BiGG, VMH, KEGG or MetaCyc, so a group may be only a fragment of its pathway.

1. 2C-methyl-D-erythritol 2,4 cyclodiphosphate dehydratase (MECDPDH_syn)
   2-C-methyl-D-erythritol 2,4-cyclodiphosphate + NADPH => 1-hydroxy-2-methyl-2-(E)-butenyl 4-diphosphate + H2O + NADP+  (cytosol)
   Genes: WP_044304971.1

2. 1-hydroxy-2-methyl-2-(E)-butenyl 4-diphosphate reductase (dmpp) (DMPPS_syn), EC 1.17.1.2
   H+ + 1-hydroxy-2-methyl-2-(E)-butenyl 4-diphosphate + NADPH => Dimethylallyl diphosphate + H2O + NADP+  (cytosol)
   Genes: WP_008234123.1

3. 1-hydroxy-2-methyl-2-(E)-butenyl 4-diphosphate reductase (ipdp) (IPDPS_syn), EC 1.17.1.2
   H+ + 1-hydroxy-2-methyl-2-(E)-butenyl 4-diphosphate + NADPH => H2O + Isopentenyl diphosphate + NADP+  (cytosol)
   Genes: WP_008234123.1

Genes: WP_008234123.1, WP_044304971.1